A KEGG organism pathway
Organism: Borrelia recurrentis (Prokaryotes > Bacteria > Spirochaetota > Borrelia)
Derived from the reference map by orthology, which does not show that the pathway is active here.

[Interactions and regulation (reference wiring, genes placed by orthology)]
  ptsI activates ptsH-2/ptsH-1 by phosphorylation.
  ptsH-2/ptsH-1 activates crr, nagE and the complex of ptsG/malX + crr by phosphorylation.
  crr is linked to D-Glucose 6-phosphate (relation type not given).
  nagE is linked to N-Acetyl-D-glucosamine 6-phosphate (relation type not given).
  The complex of ptsG/malX + crr is linked to Maltose 6'-phosphate/D-Glucose 6-phosphate (relation type not given).
  crr is linked to Arbutin 6-phosphate/Salicin 6-phosphate/6-Phospho-beta-D-glucosyl-(1,4)-D-glucose (relation type not given).
  crr is linked to N-Acetylmuramic acid 6-phosphate (relation type not given).
  crr is linked to alpha,alpha'-Trehalose 6-phosphate (relation type not given).
  ptsH-2/ptsH-1 activates fruA-1/fruA-2 by phosphorylation.
  D-Glucose is linked to crr (relation type not given).
  fruK is linked to beta-D-Fructose 1,6-bisphosphate (relation type not given).
  N-Acetyl-D-glucosamine is linked to nagE (relation type not given).
  Maltose/D-Glucose is linked to the complex of ptsG/malX + crr (relation type not given).
  Arbutin/Salicin/Cellobiose is linked to crr (relation type not given).
  alpha,alpha-Trehalose is linked to crr (relation type not given).
  N-Acetylmuramate is linked to crr (relation type not given).

[Genes]
  ptsI (BRE_563): phosphoenolpyruvate-protein phosphatase [K08483; EC 2.7.3.9]
  ptsH-2 (BRE_562): phosphocarrier protein HPr [K02784]
  ptsH-1 (BRE_450): phosphocarrier protein HPr [K02784]
  crr (BRE_564): PTS system, glucose-specific IIA component [K02777; EC 2.7.1.-]
  nagE (BRE_836): Sugar Specific PTS family, n-acetylglucosamine-specific enzyme IIABC [K02804; EC 2.7.1.193]
  ptsG (BRE_651): PTS system, glucose-specific IIBC component [K02791; EC 2.7.1.199, 2.7.1.208]
  malX (BRE_6010): PTS system, maltose and glucose-specific IIABC component [K02791; EC 2.7.1.199, 2.7.1.208]
  fruA-1 (BRE_406): PTS system, fructose-specific IIABC component [K02770; EC 2.7.1.202]
  fruA-2 (BRE_636): PTS system, fructose-specific IIABC component [K02770; EC 2.7.1.202]
  fruK (BRE_637): 1-phosphofructokinase [K00882; EC 2.7.1.56]

Name of this pathway: Phosphotransferase system (PTS) - Borrelia recurrentis
KEGG pathway bre02060
Class: Environmental Information Processing > Membrane transport
